L-phenylalanine degradation in Vreelandella andesensis

Class: Amino-acid degradation. Proteins placed by automatic annotation (unreviewed entries).

Sub-pathway: acetoacetate and fumarate from L-phenylalanine
Step 4 of 6: homogentisate 1,2-dioxygenase (EC 1.13.11.5). Genes: hmgA (ELY33_11275, A0A3S0WJ63)
  homogentisate + O2 = 4-maleylacetoacetate + H(+) [RHEA:15449]
